One subsystem of KBase model GCF_000764555.1, a genome-scale metabolic model of Candidatus Francisella endociliophora: 10 reactions and 1 gene.
The model file names no subsystems; reactions are grouped by the subsystem or pathway that their identifiers have in BiGG, VMH, KEGG or MetaCyc, so a group may be only a fragment of its pathway.

reaction | equation | compartment | EC | gene rule | PMID
Imidazole acetaldehyde:NAD+ oxidoreductase | H2O + NAD + Imidazole acetaldehyde → NADH + 2 H+ + 4-Imidazoleacetate | cytosol | 1.2.1.3 | QI37_RS04155 | -
1-(5-phospho-D-ribosyl)-ATP:diphosphate phospho-alpha-D-ribosyl-transferase | ATP + PRPP → PPi + H+ + Phosphoribosyl-ATP | cytosol | 2.4.2.17 | - | -
Phosphoribosyl-ATP pyrophosphohydrolase | H2O + Phosphoribosyl-ATP → PPi + 2 H+ + Phosphoribosyl-AMP | cytosol | 3.6.1.31 | - | -
1-(5-phospho-D-ribosyl)-AMP 1,6-hydrolase | H2O + Phosphoribosyl-AMP → phosphoribosylformiminoaicar-phosphate | cytosol | 3.5.4.19 | - | -
N-(5'-Phospho-D-ribosylformimino)-5-amino-1- (5''-phospho-D-ribosyl)-4-imidazolecarboxamide ketol-isomerase | H+ + phosphoribosylformiminoaicar-phosphate → phosphoribulosylformimino-AICAR-phosphate | cytosol | 5.3.1.16 | - | -
Imidazole-glycerol-3-phosphate synthase | L-Glutamine + phosphoribulosylformimino-AICAR-phosphate → L-Glutamate + 2 H+ + D-erythro-imidazol-glycerol-phosphate + AICAR | cytosol | 2.4.2.-, 4.1.3.-, 4.3.2.10 | - | -
5-Amino-2-oxopentanoate:2-oxoglutarate aminotransferase | L-Glutamate + imidazole acetol-phosphate → 2-Oxoglutarate + L-histidinol-phosphate | cytosol | 2.6.1.9 | - | -
L-Histidinol-phosphate phosphohydrolase | H2O + L-histidinol-phosphate → Phosphate + L-Histidinol | cytosol | 3.1.3.15 | - | -
L-Histidinol:NAD+ oxidoreductase | H2O + 2 NAD + L-Histidinol → 2 NADH + 3 H+ + L-Histidine | cytosol | 1.1.1.23 | - | -
D-erythro-1-(Imidazol-4-yl)glycerol 3-phosphate hydro-lyase | D-erythro-imidazol-glycerol-phosphate → H2O + imidazole acetol-phosphate | cytosol | 4.2.1.19 | - | -

Subsystem: Histidine metabolism